CDP-diacylglycerol biosynthesis in Actinotignum schaalii FB123-CNA-2

Class: Phospholipid metabolism. Proteins placed by automatic annotation (unreviewed entries).

Sub-pathway: CDP-diacylglycerol from sn-glycerol 3-phosphate
Step 3 of 3: phosphatidate cytidylyltransferase (EC 2.7.7.41). Genes: HMPREF9237_00866 (S2W2X5)
  a 1,2-diacyl-sn-glycero-3-phosphate + CTP + H(+) = a CDP-1,2-diacyl-sn-glycerol + diphosphate [RHEA:16229]
